# Cobalamin transport and metabolism - Terrisporobacter mayombei
KEGG pathway tmy04980
Organism: Terrisporobacter mayombei (Prokaryotes > Bacteria > Clostridia > Terrisporobacter)
Projected from a reference pathway through KEGG orthologs, so not all of it need apply to this organism.
Class: Organismal Systems > Digestive system

Interactions and regulation (reference wiring, genes placed by orthology):
  Key: -> activation, -| inhibition, => induced expression, =| repressed expression, --- binding, -+- dissociation, ..> indirect effect, -/- lost interaction, ... state change.
  yvqK -> Cob(II)alamin (binding/association)
  Cobamide coenzyme --- TEMA_35910 [MMAA]

Genes:
  yvqK (TEMA_35630): Corrinoid adenosyltransferase [K00798; EC 2.5.1.17]
  TEMA_35910: putative GTPase [K07588; EC 3.6.5.-]
  metH_2 (TEMA_28610): Methionine synthase [K00548; EC 2.1.1.13]
